One subsystem of EMBL GEMs Dactylococcopsis salina PCC 8305, a genome-scale metabolic model of Dactylococcopsis salina PCC 8305: 22 reactions and 32 genes.
The model file names no subsystems; reactions are grouped by the subsystem or pathway that their identifiers have in BiGG, VMH, KEGG or MetaCyc, so a group may be only a fragment of its pathway.

reaction | equation | compartment | EC | gene rule | PMID
Alcohol dehydrogenase (ethanol, NADP) | Ethanol + Nicotinamide adenine dinucleotide phosphate <=> Acetaldehyde + H+ + Nicotinamide adenine dinucleotide phosphate - reduced | cytosol | 1.1.1.1, 1.1.1.184, 1.1.1.2 | WP_083874437.1 | -
Enolase | D-Glycerate 2-phosphate <=> H2O + Phosphoenolpyruvate | cytosol | 4.2.1.11 | WP_015229458.1 | -
Pyruvate kinase | ADP + H+ + Phosphoenolpyruvate => ATP + Pyruvate | cytosol | 2.7.1.40 | WP_015229324.1 or WP_015229609.1 or WP_015230248.1 | -
Pyruvate dehydrogenase | Coenzyme A + Nicotinamide adenine dinucleotide + Pyruvate => Acetyl-CoA + CO2 + Nicotinamide adenine dinucleotide - reduced | cytosol | 2.3.1.12 | WP_015228956.1 and WP_015229923.1 and WP_015230835.1 | -
Pyruvate-ferredoxin oxidoreductase | Coenzyme A + Pyruvate + 2 Oxidized ferredoxin => Acetyl-CoA + CO2 + H+ + 2 Reduced ferredoxin | cytosol | 1.2.7.1, 1.2.7.11 | - | -
Phosphoenolpyruvate synthase | ATP + H2O + Pyruvate => AMP + 2 H+ + Phosphoenolpyruvate + Phosphate | cytosol | 2.7.9.2 | WP_015229901.1 or WP_015230726.1 | -
Fructose-bisphosphate aldolase | D-Fructose 1,6-bisphosphate <=> Dihydroxyacetone phosphate + Glyceraldehyde 3-phosphate | cytosol | 4.1.2.13 | WP_015230390.1 | -
Triose-phosphate isomerase | Dihydroxyacetone phosphate <=> Glyceraldehyde 3-phosphate | cytosol | 5.3.1.1 | WP_015229635.1 | -
Fructose-bisphosphatase | D-Fructose 1,6-bisphosphate + H2O => D-Fructose 6-phosphate + Phosphate | cytosol | 3.1.3.11 | WP_015228772.1 or WP_015230309.1 or WP_015230893.1 | -
Glucose 6 phosphate isomerase | Beta D glucose 6 phosphate <=> D-Fructose 6-phosphate | cytosol | 5.3.1.9 | WP_015229719.1 | -
Glucose-6-phosphate isomerase | D-Glucose 6-phosphate <=> D-Fructose 6-phosphate | cytosol | 5.3.1.9 | WP_015229719.1 | -
Glucose-1-phosphatase | D-Glucose 1-phosphate + H2O => D-Glucose + Phosphate | periplasm | 3.1.3.10 | WP_015228619.1 | -
Glycine-cleavage complex | Nicotinamide adenine dinucleotide + Dihydrolipolprotein => H+ + Nicotinamide adenine dinucleotide - reduced + Lipoylprotein | cytosol | 1.8.1.4 | WP_015229662.1 | -
Hexokinase (D-glucose:ATP) | ATP + D-Glucose => ADP + D-Glucose 6-phosphate + H+ | cytosol | 2.7.1.2 | WP_015229739.1 or WP_083874358.1 | -
Phosphoglycerate mutase | D-Glycerate 2-phosphate <=> 3-Phospho-D-glycerate | cytosol | 5.4.2.12 | WP_015229740.1 or WP_015230124.1 or WP_015230330.1 or WP_015231133.1 or WP_041235974.1 | -
Phosphoglycerate kinase | 3-Phospho-D-glycerate + ATP <=> 3-Phospho-D-glyceroyl phosphate + ADP | cytosol | 2.7.2.3 | WP_015230038.1 | -
Glyceraldehyde-3-phosphate dehydrogenase (NAD(P)+) (phosphorylating) | 3-Phospho-D-glyceroyl phosphate + H+ + Nicotinamide adenine dinucleotide phosphate - reduced => Glyceraldehyde 3-phosphate + Nicotinamide adenine dinucleotide phosphate + Phosphate | cytosol | 1.2.1.59 | WP_015228987.1 | -
1,4-alpha-glucan branching enzyme (glycogen -> bglycogen) | Glycogen => Branching glycogen | cytosol | 2.4.1.18 | WP_015229961.1 | -
Glycogen debranching enzyme (bglycogen -> glycogen) | Branching glycogen => Glycogen | cytosol | 2.4.1.18 | WP_015230014.1 | -
Glycogen phosphorylase | Glycogen + Phosphate => D-Glucose 1-phosphate | cytosol | - | WP_015228231.1 or WP_015229961.1 | -
Glucose-1-phosphate adenylyltransferase | ATP + D-Glucose 1-phosphate + H+ => ADPglucose + Diphosphate | cytosol | 2.7.7.27 | WP_015228619.1 | -
Glycogen synthase (ADPGlc) | ADPglucose => ADP + Glycogen + H+ | cytosol | 2.4.1.21 | WP_015228092.1 or WP_015228483.1 | -

Genes: WP_083874437.1, WP_015229458.1, WP_015230390.1, WP_015228772.1, WP_015230309.1, WP_015230893.1, WP_015228619.1, WP_015229719.1, WP_015228987.1, WP_015229662.1, WP_015229961.1, WP_015228231.1, WP_015228092.1, WP_015228483.1, WP_015230014.1, WP_015229739.1, WP_083874358.1, WP_015228956.1, WP_015229923.1, WP_015230835.1, WP_015230038.1, WP_015229740.1, WP_015230124.1, WP_015230330.1, WP_015231133.1, WP_041235974.1, WP_015229901.1, WP_015230726.1, WP_015229324.1, WP_015229609.1, WP_015230248.1, WP_015229635.1

Subsystem: Glycolysis / Gluconeogenesis